GMP biosynthesis in Pedobacter frigoris

Class: Purine metabolism. Proteins placed by automatic annotation (unreviewed entries).

Sub-pathway: GMP from XMP (L-Gln route)
Step 1 of 1: GMP synthase (glutamine-hydrolyzing) (EC 6.3.5.2). Genes: guaA (FA047_06970, A0A4U1CNN9)
  XMP + L-glutamine + ATP + H2O = GMP + L-glutamate + AMP + diphosphate + 2 H(+) [RHEA:11680]
